Menaquinone biosynthesis in Muribacter muris

Class: Quinol/quinone metabolism. Proteins placed by automatic annotation (unreviewed entries).

Sub-pathway: menaquinol from 1,4-dihydroxy-2-naphthoate
Step 1 of 2: 1,4-dihydroxy-2-naphthoate polyprenyltransferase (EC 2.5.1.74). Genes: menA (RO21_07695, A0A0J5S2Z0)
  an all-trans-polyprenyl diphosphate + 1,4-dihydroxy-2-naphthoate + H(+) = a 2-demethylmenaquinol + CO2 + diphosphate [RHEA:26478]
Step 2 of 2: demethylmenaquinone methyltransferase (EC 2.1.1.163); 2-methoxy-6-polyprenyl-1,4-benzoquinol methylase (EC 2.1.1.201). Genes: ubiE (RO21_08010, A0A0J5P5T9)
  a 2-demethylmenaquinol + S-adenosyl-L-methionine = a menaquinol + S-adenosyl-L-homocysteine + H(+) [RHEA:42640]
  a 2-methoxy-6-(all-trans-polyprenyl)benzene-1,4-diol + S-adenosyl-L-methionine = a 5-methoxy-2-methyl-3-(all-trans-polyprenyl)benzene-1,4-diol + S-adenosyl-L-homocysteine + H(+) [RHEA:28286]

Not placed at a step:
Member: o-succinylbenzoate synthase (EC 4.2.1.113). Genes: menC (RO21_04865, A0A0J5S4E9)
  (1R,6R)-6-hydroxy-2-succinyl-cyclohexa-2,4-diene-1-carboxylate = 2-succinylbenzoate + H2O [RHEA:10196]
Member: isochorismate synthase (EC 5.4.4.2). Genes: menF (RO21_09350, A0A0J5P2Z2)
  chorismate = isochorismate [RHEA:18985]
Member: 2-succinyl-5-enolpyruvyl-6-hydroxy-3-cyclohexene-1-carboxylic-acid synthase (EC 2.2.1.9). Genes: menD (RO21_00110, A0A0J5P849)
  isochorismate + 2-oxoglutarate + H(+) = 5-enolpyruvoyl-6-hydroxy-2-succinyl-cyclohex-3-ene-1-carboxylate + CO2 [RHEA:25593]
Member: 2-succinyl-6-hydroxy-2,4-cyclohexadiene-1-carboxylate synthase (EC 4.2.99.20). Genes: menH (RO21_00105, A0A0J5S6T1)
  5-enolpyruvoyl-6-hydroxy-2-succinyl-cyclohex-3-ene-1-carboxylate = (1R,6R)-6-hydroxy-2-succinyl-cyclohexa-2,4-diene-1-carboxylate + pyruvate [RHEA:25597]
Member: 1,4-dihydroxy-2-naphthoyl-CoA synthase (EC 4.1.3.36). Genes: menB (RO21_00240, A0A0J5P870)
  2-succinylbenzoyl-CoA + H(+) = 1,4-dihydroxy-2-naphthoyl-CoA + H2O [RHEA:26562]
